# Traes_4AL_72ECC7747 targets (part 1 of 2)

Organism: Triticum aestivum
Source: PlantRegMap

Genes with the motif in their promoter (1966):
EPlTAEG00000007991 Traes_7BL_193C0FB41 Traes_7BS_1F4C5C328 Traes_7BS_C8827B7C2 Traes_6AS_ECC822BE0 Traes_7DS_5BFEA6002 Traes_2AS_91BD9E9FB Traes_2AS_19667418F Traes_5AS_CE59B5F2A Traes_3DL_9830E4264 Traes_4BS_34AF89ACE Traes_3DL_6165564FD Traes_1AL_AD33CD5F6 Traes_1BL_D7663E949 Traes_4BL_80E33158E Traes_1DL_62A869C44 EPlTAEG00000005606 EPlTAEG00000001953 Traes_4DS_03983ABEE Traes_3B_C0B8C503C Traes_5BL_C49CC9DD6 EPlTAEG00000006985 Traes_4DL_6C8C31181 TRAES3BF007300230CFD_g Traes_1DS_0435E9A1F
Traes_1AS_B34BC5323 Traes_1AS_48C0D5BA4 Traes_2BS_3A4535BFA Traes_2DS_26FAA3EC9 TRAES3BF042000010CFD_g EPlTAEG00000003245 EPlTAEG00000003119 Traes_2AS_36FD0C1A41 Traes_3DL_9E30DEB2D Traes_7DS_6A163440B Traes_5AS_0A92A2224 Traes_4DL_FD1042463 Traes_3DS_BDD807EA3 Traes_7BL_CA03C61B5 Traes_5DL_913F9E7E1 Traes_5BL_672642904 EPlTAEG00000004689 Traes_4AL_E2BACF604 Traes_2DL_F8B3C9448 Traes_2BS_18DB9D61A Traes_1DL_592EFD260 Traes_2AS_8D197E632 Traes_3AS_FB3BF68C5 Traes_6DS_36CB5C562 Traes_7DS_55816CD10
Traes_5BL_F4FE98487 Traes_4BL_FE8B8ABC4 Traes_7BL_03FF808BF Traes_3DL_3CBA19DD2 EPlTAEG00000002886 Traes_6AL_8A5E06C77 Traes_7DS_AB0063463 Traes_2BL_64BD73A7C Traes_1BL_7A2DD3BC1 Traes_7AL_CB9B56B89 Traes_2DS_895D44BD6 Traes_2BL_7D4DBA293 TRAES3BF087900020CFD_g Traes_7AL_627383CE9 Traes_7DL_5984A169F EPlTAEG00000007724 Traes_6AS_CB1C6484A Traes_2AS_723F920A5 Traes_1AL_8F11C0845 Traes_3DL_97186AB3E Traes_7DL_1BA6ADDA9 TRAES3BF154600040CFD_g Traes_1AL_51B1D5DBC Traes_4DL_E3B0B7838 Traes_3AS_2726024FE
EPlTAEG00000000143 TRAES3BF053500020CFD_RG Traes_2AS_142DEE1D5 Traes_7AS_C4D2A06AC EPlTAEG00000007366 Traes_1AL_FBEE851D3 Traes_2AL_AE22E725E Traes_5BL_B291D258F Traes_2BL_8FE706D71 Traes_2BS_4028323CA2 EPlTAEG00000001263 EPlTAEG00000004629 Traes_3AL_528C5953D Traes_2BL_C4FDF658B EPlTAEG00000005665 Traes_5BL_092394193 Traes_6BL_48A92BF75 EPlTAEG00000002704 Traes_6AS_4B78E3665 Traes_5DL_1508FA05C Traes_4DS_DEC614BE7 EPlTAEG00000000038 Traes_2DS_4AC76FD58 Traes_7DL_193464B35 EPlTAEG00000001678
Traes_1DL_D9EB93030 Traes_7AL_D41925FB8 EPlTAEG00000007932 TRAES3BF152900030CFD_g Traes_5BS_9E62F6722 TRAES3BF092700020CFD_TG Traes_4AL_A161E44FF Traes_1BL_9D109DC20 Traes_4AL_DACD935B2 Traes_7BL_76E7AE6CD Traes_4BL_1BBF712A1 TRAES3BF065400240CFD_g Traes_4DS_CBBE0C16D EPlTAEG00000007170 Traes_4BS_F26768D57 EPlTAEG00000000377 Traes_4BS_5D003F350 Traes_2DL_C6B1DFE16 Traes_4AS_37D003A63 EPlTAEG00000009118 EPlTAEG00000005422 Traes_1DL_43B7ACD17 Traes_2AS_537AE8BE1 TRAES3BF053500090CFD_g Traes_2BS_01B85B617
Traes_4BS_2E9D73915 Traes_1AS_EC6D64B3B Traes_4DL_40DA73F99 Traes_1DS_DCB9758DA Traes_5BL_7444BC60E Traes_6AS_6B3D67135 Traes_2BL_965768E2D Traes_5AS_EEF57075D1 EPlTAEG00000005920 Traes_5DS_B6CF4E869 Traes_4AL_C0D282E5E EPlTAEG00000003267 Traes_2BL_1DD13767E Traes_7BS_8F52232A4 EPlTAEG00000000568 Traes_6BS_58C51B7EF Traes_3DS_AD8E91D2B Traes_1BL_A33363CE9 Traes_4BS_92AC906F8 Traes_5DL_32F4D427B Traes_2DS_B91C605011 Traes_2BL_60834CAE2 Traes_5AS_6F6C88D76 EPlTAEG00000003533 Traes_4AS_177B17C02
TRAES3BF053100250CFD_g EPlTAEG00000001617 Traes_7AS_0E8426CA6 Traes_2DL_A455E6C4B EPlTAEG00000001579 Traes_1DL_1926DB598 TRAES3BF010400270CFD_g TRAES3BF050800160CFD_g Traes_5BS_FF3BC8052 Traes_3DL_0A92A22241 Traes_6DL_0165F5E1F Traes_7BL_BE6B45593 Traes_2BS_4FCF9C146 Traes_1DL_9A2E377F0 Traes_4DS_665ECA8D8 Traes_6DL_8F00A6328 Traes_5DL_4FAF0F3C2 Traes_7AS_06B087E55 Traes_4DS_51D4A19F4 Traes_2AS_C169C7717 Traes_6AL_AD9156F16 Traes_5DL_7986CD831 Traes_2DL_73106F0D4 TRAES3BF153400040CFD_g TRAES3BF053500010CFD_RG
Traes_7DL_F6AEFEDA5 Traes_1BL_215BEDF54 Traes_2AL_42B045FBC Traes_5DL_5797A124C TRAES3BF173900100CFD_g Traes_2AL_1C8D1F059 Traes_6AL_A582048EF Traes_7AS_A78AD661A Traes_2BL_49CDBFBF2 Traes_4DL_98BC17A2E Traes_7DS_700D22A3B Traes_5DL_7D14C1A38 Traes_5DL_E77CBBCA8 Traes_2BL_D4DF509A3 Traes_6BS_FAD6FC517 EPlTAEG00000005624 Traes_3AL_E6657A9CE TRAES3BF098800150CFD_g Traes_2DS_6B74702B8 Traes_1DL_4FA28BEA9 Traes_2DS_7C540F6B2 TRAES3BF006900070CFD_TG TRAES3BF104400050CFD_g EPlTAEG00000006578 Traes_3AS_475B27CF6
EPlTAEG00000005212 Traes_1DL_68654992D TRAES3BF118100080CFD_g Traes_3AL_3C0E1EADA Traes_2AL_1186101CF EPlTAEG00000004885 EPlTAEG00000007039 Traes_6AL_75BA4C59A Traes_7AS_91DB5B1F8 Traes_4DS_C22A101FE Traes_4DL_50706830B Traes_1DL_B0409DEFD Traes_7BL_13D715DB0 Traes_2DL_C0A63C56C Traes_1DL_547D8DAC2 Traes_2AS_A3D7B5DD3 Traes_6AL_F6620C224 Traes_5BL_6AE1F72B7 Traes_3DS_A37419890 Traes_1AS_C13D5234F Traes_2BL_EC520A25A Traes_1DS_82AC28763 Traes_2DL_13BC6EC14 Traes_6DS_359D1E96B Traes_3AS_464001B0A
Traes_4BS_EE69AEF76 Traes_5DL_AF1D10B40 TRAES3BF066100040CFD_g Traes_1AL_6EDAE7905 Traes_7DL_3340B022B Traes_6DS_C82936CD0 Traes_6AS_18398F328 Traes_1BL_FECB07010 TRAES3BF276600050CFD_g Traes_6DS_1FF05042E Traes_4DS_07D34BEFE Traes_4DL_816A82380 Traes_2BS_A715165B0 EPlTAEG00000005881 Traes_2BL_5A8247D52 Traes_6BS_C0D39523F Traes_2AS_EF55AF9DD Traes_2DS_A8882442F Traes_4AL_5EEE14520 Traes_1BL_C63DC54B6 Traes_4AL_957529516 Traes_7BL_9B64DB4A7 Traes_3B_C376B08EF Traes_2AL_72C5A8EE7 Traes_4DS_73EE3330E
Traes_4BS_AAB62F089 Traes_1BL_BEB428D511 Traes_4DS_0A92A2224 Traes_6BL_3E187AC2A Traes_1DL_8F11C08451 TRAES3BF080000030CFD_g Traes_5DL_5479C0EDF Traes_2DL_EED7B6978 Traes_4DS_667E59551 Traes_4AL_A3E8FBDF1 Traes_1DL_54FEE99AD Traes_3DL_47BC792FE Traes_4DS_54EC7A999 Traes_3AL_E615D43E4 EPlTAEG00000002036 EPlTAEG00000005345 Traes_4BL_40A970E2C Traes_2BL_972B71FD7 Traes_6DS_DA192A59D Traes_7AS_D5473F549 Traes_4BS_22B4AA4B0 Traes_7AL_4D5D28C9F Traes_4BL_111461502 TRAES3BF002300120CFD_g Traes_6BL_705A68BB7
Traes_6AS_59FEAEA88 TRAES3BF267600010CFD_g Traes_5BL_57ABE6426 Traes_2DL_48AE2A225 Traes_2AS_36FD0C1A44 Traes_4DL_E5437C921 Traes_6BL_8F11C0845 Traes_7BL_82C0A0E93 Traes_2BL_4DDD8C395 Traes_2DL_04BD4FFA3 Traes_2DL_30A76D312 Traes_5BL_537388393 Traes_2AS_1FC67C1BD Traes_4AL_298CB3192 EPlTAEG00000003366 TRAES3BF078500040CFD_g Traes_4DS_1A67E8B86 Traes_4DL_224E50D6B Traes_3DS_2D0C6511B Traes_2DS_83CDF63AC Traes_2BS_50CD7C5A8 Traes_3B_EB4EF9F7C2 Traes_1AS_34B6145E5 Traes_4BS_3A7700C4B Traes_5BL_52911E1E4
Traes_2AL_0A92A2224 EPlTAEG00000004788 Traes_2BS_708555CAC Traes_2BL_232B84604 EPlTAEG00000005821 Traes_4DS_1860220B9 Traes_3DS_DD1FCDEB4 Traes_6DS_8F11C0845 Traes_5BL_CC850DA60 Traes_3DL_88A533C5D Traes_5DL_85C00F901 Traes_2BL_8514F10AE EPlTAEG00000001192 Traes_1DS_6F774865F Traes_5DL_56BDB0133 Traes_4BL_658167E24 Traes_4AL_BD4636D74 Traes_2BL_A02F232C4 Traes_7DS_19464EE9E Traes_7BL_6BF6F7D3C Traes_1AL_89DDB4243 Traes_3DL_97C8641C3 Traes_2DS_B91C60501 Traes_2DL_D4FF16FA2 Traes_6BL_CCCC75EB3
Traes_7DS_46F06C534 Traes_2BS_385A42C5D TRAES3BF006900090CFD_TG Traes_3AL_62B6D3878 TRAES3BF113200010CFD_TG Traes_1AL_B23CA03E6 EPlTAEG00000008410 EPlTAEG00000007682 Traes_7BS_2D1A0EE27 EPlTAEG00000008593 EPlTAEG00000002344 Traes_2BL_AB3E5E825 EPlTAEG00000002657 Traes_7AS_55DBE8588 Traes_1AL_E06ACE483 Traes_2DL_C46B73FA3 Traes_2BL_C26ACA550 Traes_2AL_FE47D9C86 Traes_5BL_4D20885CA Traes_2BS_72EE23FEE Traes_5DL_27BC2D8FE Traes_2BS_AF8E6B27A Traes_7AL_001F061F8 Traes_6DL_4CAE2423B Traes_2AL_211C351AF
EPlTAEG00000001907 Traes_6AL_0D716AAE0 EPlTAEG00000000683 Traes_1AS_CBD6D1EA5 Traes_1AS_0A92A2224 Traes_2AL_58214CDDF Traes_3DS_51D5FA82B Traes_4BS_149CF179D TRAES3BF014700050CFD_g EPlTAEG00000005116 TRAES3BF044000010CFD_TG Traes_4DS_9CA298BD2 Traes_1AS_4BB379513 Traes_2BL_880619AF5 Traes_7AS_B17BC0FC2 Traes_2DL_1EE84BE3A Traes_1DL_2286CCBA1 Traes_6BS_A7DE5BFD1 Traes_3DL_8C5C2B64B Traes_5DS_A93C379D9 Traes_5DL_412D1CEF6 Traes_7DL_7857A455A EPlTAEG00000003042 Traes_5BL_0A92A2224 EPlTAEG00000000750
EPlTAEG00000004747 Traes_2DL_A734BF95A Traes_1BL_613359434 Traes_1BL_350B2613F Traes_7DL_731D082AC Traes_4BS_2EF28EDA6 Traes_6AS_90FCD389C Traes_1AS_4F493932A Traes_3AL_0A92A2224 TRAES3BF037500140CFD_g Traes_4DL_4F2B74143 Traes_2AL_962A9D448 EPlTAEG00000003745 Traes_3B_8CB75138C TRAES3BF039300040CFD_g Traes_6AS_EB8BA8FE2 TRAES3BF155500010CFD_g Traes_3B_5560FF380 Traes_6AL_A5FF480D8 Traes_6AL_C44818558 Traes_4BL_727DD93ED Traes_1DL_F3FEF6A99 Traes_4AL_C0725C38C Traes_4AS_5D27D310D2 Traes_7DS_9A08BDCDB
Traes_1DL_AF0DC77FE Traes_6DS_49451CADF1 Traes_7DL_09C31D8FE EPlTAEG00000002088 Traes_2DL_EF295C978 Traes_3DS_38318173A Traes_6DL_62C36149A Traes_3DL_7554F8CB61 Traes_5AL_492DE2D28 EPlTAEG00000009054 Traes_6DS_11950724B Traes_2BS_4028323CA1 Traes_3AL_A30A3C355 Traes_6AS_4A7414EA9 Traes_7DL_8F11C0845 Traes_6DS_99753D286 Traes_2DS_214680B85 Traes_2AL_A86DEEC45 Traes_5BL_DA4CA26BA Traes_4DS_D67DC5BF2 Traes_3DS_EE5D85DE2 Traes_5BL_06774BCC2 Traes_1BL_085EFF468 Traes_1DL_8F2AE41DB Traes_2AS_0330760C2
Traes_4AS_0D40CC199 Traes_6AS_1EBF9858C Traes_3DS_B747DD363 EPlTAEG00000006209 Traes_5DL_D893E1D80 Traes_1BS_A04AAC3F4 Traes_4AL_AAB266A02 EPlTAEG00000002760 EPlTAEG00000000001 Traes_2BL_7B3C661E2 EPlTAEG00000007640 Traes_4DL_F63F53885 Traes_3AL_DB186F6AC TRAES3BF032500080CFD_g Traes_7AS_422BE301B Traes_4DS_30F748B4A Traes_6AL_9540BE70A Traes_6BS_F8643A7FD Traes_2DL_1618AFB49 EPlTAEG00000007201 Traes_3DS_65E79A98C EPlTAEG00000006761 Traes_1BL_C9753A49D Traes_1BL_FBB0A575D Traes_5AL_DF907E27B
Traes_7BL_FBEAF8C41 Traes_4DL_916662691 Traes_1AL_031E97FA1 Traes_3DL_DE73A8811 Traes_4AL_400EB3C17 Traes_7BL_3DF01ED9A Traes_2AS_8CD0CD129 Traes_5BL_3F1A389C5 Traes_5BL_D02D9F87D EPlTAEG00000007609 Traes_1BL_6BCBD1BB2 Traes_2DL_C92B3E8C0 TRAES3BF105300010CFD_g Traes_2BL_AE75D6172 Traes_4DL_D1F16C28F Traes_2BS_FCA111C091 Traes_6BS_C53202201 Traes_4BS_40CE9F1E9 Traes_2DS_2C1850EC9 Traes_7DL_1FA87027B Traes_4DL_3834B629A EPlTAEG00000003315 Traes_6BS_B672A7EA8 TRAES3BF103500010CFD_TG Traes_5BL_F8DD28285
Traes_5BL_17A712C94 EPlTAEG00000000250 Traes_1BL_D4B849B8F EPlTAEG00000006312 Traes_6DS_4CD4C4455 Traes_2DS_B8DAE16C8 Traes_6DL_9162B94AC EPlTAEG00000007007 Traes_7AS_0B3BAD1F5 Traes_4AL_5F552AAAD EPlTAEG00000001681 EPlTAEG00000008454 Traes_6DL_DE4187925 EPlTAEG00000002763 Traes_2AL_70833FB44 Traes_7BS_A17576293 Traes_2DL_B7D08C386 TRAES3BF115600100CFD_TG Traes_5BL_5299B6B33 Traes_7BS_D7250506B Traes_3AL_B3DB454DC Traes_7DL_B9EE7632E Traes_2AL_E5A33D194 Traes_2DS_9FCF381DD EPlTAEG00000005173
Traes_6BL_0EB9A3B78 Traes_7BL_130AC7E65 Traes_5AS_A481E9355 Traes_5DL_9C6AEC855 Traes_1AS_58EFB811B Traes_4AL_295F66FB6 Traes_5BL_ED7883A23 TRAES3BF031600030CFD_g EPlTAEG00000000355 EPlTAEG00000005305 TRAES3BF062300020CFD_g Traes_6BL_8A7D4722E Traes_2AS_BF9F08371 Traes_2AL_8D3123D20 Traes_3AL_5E92D115C EPlTAEG00000007725 Traes_5BS_FA51386D7 Traes_5AS_0F375CA92 Traes_4AL_AEF07FE57 Traes_5AS_372724942 Traes_4AL_1B7015F7C TRAES3BF036800070CFD_g Traes_3DL_0999C8DF4 Traes_4AS_537AE8BE1 EPlTAEG00000008791
Traes_6DL_6C1ACB92E EPlTAEG00000009749 EPlTAEG00000006053 Traes_7AS_8C95FB0EF Traes_5AS_8F11C0845 Traes_7AL_113B64D31 Traes_3DL_3B77E4922 Traes_6AS_3438DD9EA Traes_3AL_BB76A54F1 Traes_1BS_9BEF35750 EPlTAEG00000006662 EPlTAEG00000004346 Traes_5BS_67158920B Traes_7DL_05214D5C4 Traes_3AL_2FBCC6D4C Traes_6BL_F91D1F504 EPlTAEG00000007763 Traes_1AL_C0FD40AEA Traes_5BL_D13BDF7FC EPlTAEG00000007643 EPlTAEG00000001710 Traes_4AL_F734C08BB Traes_7BL_50E3F93EB EPlTAEG00000010034 Traes_1DS_71FC77DBB
Traes_7BL_DA56AD247 Traes_2BL_EC1228998 Traes_6AL_3AA267C9E Traes_2BL_B8D0A7061 Traes_5BS_280DD47B9 Traes_2DS_6FC157651 EPlTAEG00000000138 Traes_1BS_4D5D28C9F Traes_1AL_FE1097B22 EPlTAEG00000007517 EPlTAEG00000004121 Traes_3AS_268130CA5 EPlTAEG00000003147 Traes_5BL_4F92E2D2F Traes_5AS_D71CD62EA Traes_6AL_46EAF4384 Traes_5AS_EEF57075D Traes_5DL_08E478398 Traes_2AL_2C3E4739B Traes_3AL_027E239A2 TRAES3BF072800020CFD_g Traes_3DS_94E124149 Traes_3DL_29A5CCA9B EPlTAEG00000004894 Traes_4DL_F87E15B35
Traes_2BS_B6A0CB7F7 Traes_5BL_6E61C6670 Traes_6AL_D93FFC55E1 Traes_3AL_6F23ABF89 Traes_4AS_02D5EDA76 Traes_6DL_5093BFA13 Traes_6AS_4D94929DA Traes_1AS_53CDC5AC0 Traes_2DL_450D5241D Traes_6BS_D8A55C108 EPlTAEG00000006568 Traes_1BL_2D28219F9 Traes_1AL_9496844B4 Traes_3DL_98A98C06F1 Traes_6DL_21E21F3F21 Traes_7AS_F3A84EB73 Traes_5AL_9ACF2EAB6 EPlTAEG00000008052 Traes_1DL_21D81B0C2 Traes_4AS_4D1643E73 Traes_2AL_534E2A595 Traes_5DS_8F11C0845 Traes_3DL_93A1DBE42 Traes_5AL_80CF1975F Traes_7DS_84FBAFD3D
EPlTAEG00000005812 Traes_3AS_975CAC45D Traes_7DL_CA66013A0 Traes_5BL_617E32F8C EPlTAEG00000009718 Traes_4BS_38B6135F8 Traes_1BL_1B2EA801C Traes_2BL_E5198DC7C Traes_3AS_2769E476D EPlTAEG00000003811 Traes_7AS_AAB8ACBF5 Traes_2BL_F3C0F20E8 EPlTAEG00000010088 EPlTAEG00000009673 Traes_2DS_68EE75617 Traes_2AL_A89FC9CDD EPlTAEG00000008317 Traes_1AS_3DE4E2C68 Traes_6BS_6E43FD28C TRAES3BF016200120CFD_g Traes_6DS_4589AB832 Traes_5AL_CE6A08FB2 Traes_1AL_67A867940 Traes_1DL_7D13B1147 Traes_2AL_25A3F6BAC
Traes_3DL_4F7C54E52 Traes_2DS_D05DC56BD Traes_4BS_176348978 Traes_5DL_7D08D5465 EPlTAEG00000008553 Traes_2BL_15E6FB482 Traes_2DS_D1BD339B9 EPlTAEG00000006842 EPlTAEG00000009485 Traes_4AL_2DA5823EF Traes_5AL_AF0091B7D Traes_7AS_23C2BA9BE Traes_4DS_656B93262 Traes_4AL_0508F4210 Traes_4AL_62FCD8691 Traes_2DL_C06A5A734 Traes_5AL_AE2664452 Traes_2AS_EC975D5AB Traes_1AL_D20D648FD EPlTAEG00000007728 Traes_1BS_91DEF138E Traes_2BS_DF44499A6 Traes_2BS_5F3F19DDA Traes_5AL_7C45516CA Traes_6DL_D81C60D57
Traes_2DL_BF08D4560 Traes_4BS_C203755F7 Traes_2DL_B5D67F3A3 Traes_5DL_3A49B7207 Traes_1BL_E83F5F559 Traes_5BL_F74DE716C EPlTAEG00000003184 Traes_5BS_BCC406654 EPlTAEG00000008045 EPlTAEG00000007399 Traes_3AL_4B1A25AC7 Traes_4BL_A041D950E EPlTAEG00000003573 Traes_2DS_97AC5D812 EPlTAEG00000007818 Traes_1DL_0EF09AA37 Traes_2BL_89C78D2DA EPlTAEG00000007238 Traes_4DL_39159EFE0 Traes_4DL_3F6E62DAB Traes_6BL_577C27D0D Traes_7DS_BE3175604 Traes_1AL_37CBE96BC Traes_2BL_F9E12C3E4 Traes_5DL_C9BA7BC3C
Traes_2BL_FB12A1AF8 Traes_4AS_16C0B4A9F Traes_1AL_04952E149 Traes_4BS_90B7D3855 Traes_1DL_62EFB3CE8 Traes_6DS_B32273BE9 Traes_6AS_ADA60F1EA Traes_6DS_8CF4D4ED5 Traes_4AL_345A5A89F Traes_1AS_61D017632 Traes_3DL_6A0E7C3C2 EPlTAEG00000001066 Traes_6BL_732FDED3B Traes_6DL_275FA4D5F Traes_4DL_2CA831869 Traes_1DL_B5AED6ABA Traes_6DS_7A1EB4B66 Traes_1AS_4D5D28C9F Traes_5AL_B4B3A41C8 Traes_5BL_CB673B549 Traes_1DS_847384410 Traes_6BS_6D5E36472 EPlTAEG00000007285 EPlTAEG00000002641 Traes_4AL_0B7F47911
Traes_2AL_FBBF8E526 Traes_2BS_DA24A64DC Traes_2DL_6E28434C21 Traes_3B_EDA209FB6 Traes_2BL_FE2ACB84A EPlTAEG00000002596 Traes_1DL_3A5598849 Traes_4BS_C5AB35B0C EPlTAEG00000001811 EPlTAEG00000000029 EPlTAEG00000000594 TRAES3BF091300150CFD_g Traes_2DS_75CEE4142 TRAES3BF043500070CFD_g Traes_7AL_E97FD4565 TRAES3BF091400210CFD_g Traes_2DL_A2058389C TRAES3BF171700220CFD_g Traes_7AL_8F11C0845 Traes_4DL_5CDD7C1D3 Traes_5BL_9C687EE11 Traes_2BS_1FC972B81 Traes_4AS_42748DD6E Traes_4DS_34122B46D1 Traes_1AL_6B20907D8
EPlTAEG00000006752 Traes_2BS_45D4BEB63 Traes_7BL_89A48F7FD Traes_1BS_F7B471B8F Traes_5DL_598E1FE48 Traes_6AS_E2091DA85 Traes_3DS_553CE7AD1 EPlTAEG00000005187 Traes_1AL_2A1F22E15 Traes_2DS_4958D86F5 Traes_3DL_0253F1D11 Traes_5BL_044AAF401 Traes_4AS_77961637A Traes_6AL_CDC715B50 Traes_7DS_5D6297F81 Traes_5AL_1108D13DD Traes_6AS_5D6379E53 Traes_6BS_47597FFF7 Traes_1BS_09D45F3A8 Traes_6AL_E798EBDC4 Traes_3AS_4B599FAA8 Traes_7AL_0677F272E Traes_1BL_5E6348229 Traes_5DS_E6DA4191C Traes_2AL_CC87A36B9
Traes_2BS_C171FE28A Traes_4DL_3EFB9A795 Traes_2BS_899ABC4AD Traes_4AL_AF1D10B40 Traes_4BS_DD4028C78 EPlTAEG00000000962 Traes_3DS_5578D7CA9 EPlTAEG00000003605 EPlTAEG00000006665 Traes_7AS_F43EAD264 Traes_7AL_AEE90814C Traes_5BL_BD3EBE983 EPlTAEG00000001984 Traes_5DS_B4C0887A1 Traes_2AS_3953901E4 Traes_1AS_C00702544 Traes_1BL_359B66936 Traes_3DL_DBC5982D4 Traes_6DL_506278E82 Traes_6AL_03D07061F Traes_5BL_2DE304B58 Traes_1AL_2C64052F0 Traes_2AL_4D3C6EE81 Traes_5DL_0D0E30388 Traes_2BL_57EF47ED8
EPlTAEG00000004145 TRAES3BF044200020CFD_g TRAES3BF010600120CFD_g TRAES3BF037700030CFD_g Traes_1DS_B395E6B32 Traes_6AL_F2A25566E1 Traes_1DS_1A966E69F TRAES3BF074800010CFD_g Traes_5DL_18D9726A0 Traes_7BS_32C1D0852 EPlTAEG00000001746 Traes_7BL_FA6132579 EPlTAEG00000003516 Traes_4DL_3C29B5BE0 Traes_1BS_0A92A2224 Traes_4BL_833C78FD1 Traes_1DS_610553C1F TRAES3BF008600060CFD_g Traes_6AS_67FD620BE Traes_1DL_5572BA753 Traes_6AS_5FA0A6A6A TRAES3BF007300030CFD_TG Traes_5DL_1FAA696A9 Traes_3AS_1CAC94888 Traes_4AS_26EEDB4A3
Traes_2AL_5EC58107E EPlTAEG00000000838 Traes_4DS_6EFB37894 Traes_5DL_AB1CB70B9 Traes_6DS_B069D486F Traes_2DL_A1EA8F848 Traes_3AS_2388C9B01 Traes_2DL_EF06B33F9 Traes_6AL_5E6540D57 TRAES3BF021600250CFD_g Traes_3DS_6BA59318A Traes_2BL_83DACE9F8 Traes_7BS_9D8C9AB46 Traes_4BS_1AF04720C Traes_1AL_8D85AD8E7 Traes_2AL_5233F6588 Traes_3AL_09BDFC4B4 EPlTAEG00000004995 EPlTAEG00000005752 Traes_1DL_049082DFC Traes_6AS_671C24F27 Traes_3DL_03BC8562C EPlTAEG00000008382 EPlTAEG00000001641 Traes_2BS_8C45FF74E
Traes_5BL_FC4E5FB7C EPlTAEG00000004974 Traes_7AL_52F3AE87C Traes_7AL_0AD4A7A87 Traes_7AL_4028323CA Traes_1BL_15A886085 Traes_5DS_45DC0D782 EPlTAEG00000006498 Traes_5BL_E2B828DE8 Traes_5AL_208D82601 Traes_4AS_28DA71FF6 EPlTAEG00000010131 Traes_3AL_86662F669 EPlTAEG00000005349 Traes_6DL_852A2F4FD Traes_5DL_99B0AF349 Traes_3AL_BD2F8DFCC Traes_6AS_7C8B7602E Traes_2BL_A94143EB81 EPlTAEG00000002633 Traes_1BS_9DE1487A4 EPlTAEG00000008457 Traes_5AL_677B189DF EPlTAEG00000001088 TRAES3BF044200040CFD_TG
Traes_2AL_12E6955E1 Traes_7DL_0C947064D Traes_5DS_4D71C4069 Traes_7DL_C69A46ED8 Traes_1DS_4A07D6090 Traes_2BS_00DF01F06 EPlTAEG00000005059 Traes_7AL_39BF2068B Traes_2BL_6CB02E766 Traes_2AL_29047429A EPlTAEG00000008385 TRAES3BF014100050CFD_g TRAES3BF083000230CFD_g Traes_1BL_B1E731A3E EPlTAEG00000010123 TRAES3BF057800060CFD_g Traes_5DL_0E9DCFBE6 Traes_7BL_FF4B98A74 TRAES3BF021700010CFD_g EPlTAEG00000004318 Traes_6AL_4001DE076 EPlTAEG00000001819 Traes_1BL_4685E95E0 Traes_4DL_1DA6E15C8 Traes_4DL_537AE8BE1
TRAES3BF078000070CFD_g Traes_6DL_90424C8DB Traes_5BL_145ECF1B1 Traes_4DL_62ED36ACE Traes_1DS_BB6D580AC Traes_1AS_126301F41 Traes_4DS_C6648E862 Traes_1BL_8331B9643 Traes_7BL_3FF5B5972 Traes_3DL_32D8BC0CE EPlTAEG00000007218 Traes_7BS_2F91CE4A5 Traes_3DL_D17F3A9D2 TRAES3BF037100020CFD_g TRAES3BF069700040CFD_g Traes_2AL_D59E1711A Traes_5BL_60427EB5A Traes_4DS_598A04600 TRAES3BF117200060CFD_g Traes_3AL_50C6B5BC6 Traes_3AL_A5755E985 TRAES3BF113500040CFD_g Traes_7AS_5D463EC96 Traes_5BL_907ADD45D Traes_1DS_4D4EBDB6F
Traes_4BL_E3F18AE5F Traes_6BS_C3F03F6F8 Traes_2BL_CB000A5B7 Traes_2AL_4CE24F55E1 Traes_2BL_4575D095D Traes_6BS_FDDC181D1 Traes_5DL_E96693018 Traes_7BL_39451C0EC EPlTAEG00000005903 EPlTAEG00000006118 Traes_7AS_843398141 Traes_5DL_C3D5A5807 TRAES3BF069600050CFD_g Traes_1AL_5E8074568 Traes_7DL_9A558BB33 Traes_1BS_26DAB1780 Traes_2AL_BF1F0B29A EPlTAEG00000004714 EPlTAEG00000006577 Traes_4AS_32F564B49 Traes_1BL_4DDADF8E8 Traes_2AS_8F11C0845 Traes_4BL_F676F7705 Traes_4BL_D03F777D1 Traes_7BL_E4212FEDB
Traes_2AL_DF369CDC1 Traes_5BL_BCA08EF29 Traes_3AS_3B3EA5F54 EPlTAEG00000008211 Traes_4AL_8BCEBDE03 Traes_5AS_00BE3A42A TRAES3BF239200010CFD_g Traes_7DS_073F7EB28 Traes_5AL_97F9273FA Traes_6BS_EC67767AA Traes_5DL_9B87F5469 EPlTAEG00000008586 Traes_2AL_BEE4A1C68 Traes_4AL_79FB88A68 EPlTAEG00000004796 TRAES3BF110700090CFD_g Traes_3DL_0A92A2224 Traes_2DL_A297CEA0F Traes_7DS_F0B9D289F Traes_6BS_97770F04E Traes_7DL_F086E1C59 Traes_2AS_36FD0C1A42 EPlTAEG00000006263 EPlTAEG00000001701 Traes_5BL_1A6B75002
Traes_6AL_354820208 Traes_3DL_AAEC6A5BA Traes_7AS_928423256 EPlTAEG00000008766 Traes_1AS_1D65FC1BA EPlTAEG00000009610 Traes_1BL_DCCBC427D Traes_1BS_A999A190E Traes_5DL_8FA3CC2F3 Traes_7BS_0D04887DA1 Traes_6DS_BD4AB3EA5 Traes_5DL_84C86F76D EPlTAEG00000007341 EPlTAEG00000002262 EPlTAEG00000006972 Traes_5BL_D94855BE0 EPlTAEG00000001529 Traes_7BL_BF5300D88 Traes_2BL_2ECC216F7 Traes_1DL_9ABD02FF8 Traes_5AL_14FA12A27 Traes_6AL_BC88BF232 Traes_1BL_5C3C12820 Traes_1DS_05B16509E Traes_5DL_0D33DBD10
Traes_1BL_28B2386DF Traes_1AS_26CB95294 TRAES3BF101600010CFD_TG Traes_1AL_39F7B6277 Traes_3DL_FADFAB015 EPlTAEG00000006173 Traes_6DS_E4C745D1F Traes_3DL_C7D29CE9D Traes_3AL_E144CEE3B EPlTAEG00000000535 Traes_6DS_D6F7C7A2A Traes_5DL_076449FF9 Traes_1DS_FAFBEA3BC Traes_7DS_048C7E95A Traes_1AL_792843F86 EPlTAEG00000004603 Traes_2DL_EA70E2EB5 TRAES3BF114600030CFD_g Traes_1DL_F3B09CD5B TRAES3BF062200010CFD_NCG EPlTAEG00000005796 Traes_7DS_2BD996F04 Traes_7DL_EAB23BCEB TRAES3BF050800060CFD_g Traes_6AS_47271B04E
